Organism: Homo sapiens

Components:
1. USP27X (Ubiquitin carboxyl-terminal hydrolase 27, UniProt A6NNY8)
2. ATXN7L3 (Ataxin-7-like protein 3, UniProt Q14CW9)
3. ATXN7L2 (Ataxin-7-like protein 2, UniProt Q5T6C5)
4. USP51 (Ubiquitin carboxyl-terminal hydrolase 51, UniProt Q70EK9)
5. ENY2 (Transcription and mRNA export factor ENY2, UniProt Q9NPA8)

hu.MAP: huMAP3_00926.1
Evidence: machine learning method evidence used in automatic assertion (ECO:0008004)

Complex: Predicted complex ATXN7L2-ATXN7L3-ENY2-USP27X and others
Complex Portal accession: CPX-20427